Transport, Outer Membrane Porin in Nitrosomonas eutropha C91
Subsystem of EMBL GEMs Nitrosomonas eutropha C91, a genome-scale metabolic model of Nitrosomonas eutropha C91. It holds 21 reactions and 1 gene.
The model file names no subsystems; reactions are grouped by the subsystem or pathway that their identifiers have in BiGG, VMH, KEGG or MetaCyc, so a group may be only a fragment of its pathway.

1. (R)-Propane-1,2-diol transport via diffusion (extracellular to periplasm) (12PPDRtex)
   (R)-Propane-1,2-diol [extracellular space] <=> (R)-Propane-1,2-diol [periplasm]

2. D-alanyl-D-alanine (DalaDala) transport via diffusion (extracellular to periplasm) (ALAALAtex)
   D-Alanyl-D-alanine [extracellular space] <=> D-Alanyl-D-alanine [periplasm]

3. L-arginine transport via diffusion (extracellular to periplasm) (ARGtex)
   L-Arginine [extracellular space] <=> L-Arginine [periplasm]

4. L-aspartate transport via diffusion (extracellular to periplasm) (ASPtex)
   L-Aspartate [extracellular space] <=> L-Aspartate [periplasm]

5. Butyrate transport via diffusion (extracellular to periplasm) (BUTtex)
   Butyrate (n-C4:0) [extracellular space] <=> Butyrate (n-C4:0) [periplasm]

6. Calcium (Ca+2) transport via diffusion (extracellular to periplasm) (CA2tex), EC 3.6.3.8
   Calcium [extracellular space] <=> Calcium [periplasm]

7. Copper (Cu+1) transport via diffusion (extracellular to periplasm) (CUtex)
   Cu+ [extracellular space] <=> Cu+ [periplasm]

8. D-Alanine transport via diffusion (extracellular to periplasm) (DALAtex)
   D-Alanine [extracellular space] <=> D-Alanine [periplasm]

9. Formaldehyde transport via diffusion (extracellular to periplasm) (FALDtex)
   Formaldehyde [extracellular space] <=> Formaldehyde [periplasm]

10. Glycero-3-phosphoethanolamine transport via diffusion (extracellular to periplasm) (G3PEtex)
   Sn-Glycero-3-phosphoethanolamine [extracellular space] <=> Sn-Glycero-3-phosphoethanolamine [periplasm]

11. H2O transport via diffusion (extracellular to periplasm) (H2Otex)
   H2O [extracellular space] <=> H2O [periplasm]
   Genes: WP_011635468.1 (can also be spontaneous)

12. Mercury (Hg+2) transport via diffusion (extracellular to periplasm) (HG2tex)
   Hg2+ [extracellular space] <=> Hg2+ [periplasm]

13. Hexanoate transport via diffusion (extracellular to periplasm) (HXAtex)
   Hexanoate (n-C6:0) [extracellular space] <=> Hexanoate (n-C6:0) [periplasm]

14. Magnesium (Mg+2) transport via diffusion (extracellular to periplasm) (MG2tex)
   Magnesium [extracellular space] <=> Magnesium [periplasm]

15. Manganese (Mn+2) transport via diffusion (extracellular to periplasm) (MNtex)
   Mn2+ [extracellular space] <=> Mn2+ [periplasm]

16. Molybdate transport via diffusion (extracellular to periplasm) (MOBDtex)
   Molybdate [extracellular space] <=> Molybdate [periplasm]

17. Ammonia transport via diffusion (extracellular to periplasm) (NH4tex)
   Ammonium [extracellular space] <=> Ammonium [periplasm]
   Genes: none (spontaneous)

18. Nitric oxide transport via diffusion (extracellular to periplasm) (NOtex)
   Nitric oxide [extracellular space] <=> Nitric oxide [periplasm]

19. L-Prolinylglycine transport via diffusion (extracellular to periplasm) (PROGLYtex)
   L-Prolinylglycine [extracellular space] <=> L-Prolinylglycine [periplasm]

20. Sulfate transport via diffusion (extracellular to periplasm) (SO4tex)
   Sulfate [extracellular space] <=> Sulfate [periplasm]

21. Zinc (Zn+2) transport via diffusion (extracellular to periplasm) (Zn2tex)
   Zinc [extracellular space] <=> Zinc [periplasm]